Cationic antimicrobial peptide (CAMP) resistance - Bosea sp. PAMC 26642
KEGG pathway bop01503
Organism: Bosea sp. PAMC 26642 (Prokaryotes > Bacteria > Alphaproteobacteria > Allobosea)
Genes are placed on KEGG's reference pathway by orthology. The organism may not use every step.
Class: Human Diseases > Drug resistance: antimicrobial

[Interactions and regulation (reference wiring, genes placed by orthology)]
- AXW83_18545 [prtC] inhibits LL-37.
- AXW83_14415 [acrA] binds AXW83_14410 [acrB].
- The complex of AXW83_14415 [acrA] + AXW83_14410 [acrB] binds AXW83_07685 [tolC].
- AXW83_07125 [lpxA] activates KDO2-lipid A.

[Genes]
- AXW83_18545: hypothetical protein [K01406; EC 3.4.24.40]
- AXW83_08075: hypothetical protein [K01448; EC 3.5.1.28]
- AXW83_02050: HtrA protease/chaperone protein [K04771; EC 3.4.21.107]
- AXW83_10125: serine protease [K04771; EC 3.4.21.107]
- AXW83_14415: hypothetical protein [K03585]
- AXW83_14410: multidrug transporter AcrB [K18138]
- AXW83_07685: channel protein TolC [K12340]
- AXW83_07125: acyl-[acyl-carrier-protein]--UDP-N-acetylglucosamine O-acyltransferase [K00677; EC 2.3.1.129]
